# Phvul.006G134700 targets

Organism: Phaseolus vulgaris
Source: PlantRegMap
Method: promoter scan with the factor's binding motif, no further support

Genes with the motif in their promoter (159):
Phvul.001G147700 Phvul.003G277400 Phvul.008G112800 Phvul.007G165800 Phvul.011G095800 Phvul.002G083200 Phvul.001G159100 Phvul.011G160200 Phvul.001G204100 Phvul.002G260000 Phvul.008G089300 Phvul.008G167900 Phvul.008G118600 Phvul.008G186600 Phvul.003G127100 Phvul.002G055900 Phvul.003G190300 Phvul.010G045100 Phvul.001G243700 Phvul.011G138500 Phvul.007G036400 Phvul.011G148300 Phvul.008G058600 Phvul.007G099300 Phvul.006G102500
Phvul.010G124500 Phvul.005G131400 Phvul.006G022100 Phvul.011G147800 Phvul.010G151000 Phvul.007G260900 Phvul.007G248500 Phvul.007G063300 Phvul.009G061400 Phvul.003G293700 Phvul.003G237900 Phvul.008G014200 Phvul.001G229000 Phvul.006G214700 Phvul.003G214500 Phvul.009G188300 Phvul.002G087800 Phvul.011G159000 Phvul.008G042400 Phvul.008G172600 Phvul.002G204400 Phvul.009G071600 Phvul.003G223700 Phvul.007G185300 Phvul.003G012400
Phvul.010G123800 Phvul.010G027800 Phvul.011G189500 Phvul.009G081700 Phvul.007G009000 Phvul.006G108800 Phvul.005G140200 Phvul.002G290200 Phvul.001G188200 Phvul.002G070100 Phvul.005G067100 Phvul.005G070700 Phvul.002G199100 Phvul.003G297200 Phvul.008G162400 Phvul.006G011600 Phvul.002G231700 Phvul.002G233200 Phvul.003G198400 Phvul.009G191700 Phvul.008G169600 Phvul.009G017400 Phvul.010G140800 Phvul.011G046100 Phvul.005G144100
Phvul.001G156300 Phvul.009G198500 Phvul.007G075000 Phvul.008G081400 Phvul.006G090500 Phvul.008G037700 Phvul.004G107900 Phvul.001G235200 Phvul.010G138900 Phvul.010G038500 Phvul.010G071400 Phvul.008G010300 Phvul.008G234600 Phvul.002G168300 Phvul.002G157500 Phvul.003G034200 Phvul.005G142000 Phvul.011G055400 Phvul.001G087900 Phvul.010G140100 Phvul.007G033300 Phvul.006G177700 Phvul.006G108900 Phvul.010G160700 Phvul.004G072000
Phvul.005G076900 Phvul.010G141200 Phvul.008G199500 Phvul.006G144800 Phvul.002G029400 Phvul.001G225000 Phvul.007G093300 Phvul.006G000400 Phvul.005G176000 Phvul.009G192600 Phvul.003G148500 Phvul.011G096500 Phvul.008G250000 Phvul.006G105000 Phvul.011G017300 Phvul.005G095600 Phvul.001G100600 Phvul.010G064800 Phvul.007G012700 Phvul.007G116200 Phvul.009G110800 Phvul.002G248500 Phvul.002G065100 Phvul.003G255800 Phvul.011G173100
Phvul.005G012100 Phvul.006G059600 Phvul.006G214600 Phvul.005G095900 Phvul.007G193200 Phvul.002G244700 Phvul.008G129400 Phvul.009G016000 Phvul.005G032100 Phvul.007G046300 Phvul.001G204000 Phvul.004G040600 Phvul.009G207400 Phvul.003G279300 Phvul.001G050000 Phvul.002G249100 Phvul.003G110700 Phvul.008G142800 Phvul.011G134400 Phvul.006G038000 Phvul.002G126800 Phvul.002G160500 Phvul.011G153200 Phvul.007G133900 Phvul.007G223700
Phvul.010G031900 Phvul.009G071500 Phvul.008G110900 Phvul.007G058400 Phvul.007G121200 Phvul.002G188600 Phvul.001G174500 Phvul.002G169500 Phvul.008G186800
